Organism: Panicum hallii
Source: MapMan bin assignment (PLAZA 5.0)

Genes assigned to this bin (2):
- Pahal.9G443150
- Pahal.8G180400

MapMan bin: Photosynthesis > photophosphorylation > photosystem II > PS-II complex > reaction center complex > cytochrome b559 heterodimer > component beta/PsbF
Identifier: 1.1.1.2.1.5.2
Parent bin: Photosynthesis > photophosphorylation > photosystem II > PS-II complex > reaction center complex > cytochrome b559 heterodimer
